A KEGG organism pathway
Organism: Sinorhizobium numidicum (Prokaryotes > Bacteria > Alphaproteobacteria > Sinorhizobium)
The steps and any description are KEGG's general ones. This genome's genes are matched to them by orthology.

## Reactions
Anthraniloyl-CoA => 2-Methylquinolin-4-ol. Anthraniloyl-CoA + 2 Malonyl-CoA <=> 2-Methylquinolin-4-ol + 3 CO2 + 3 CoA (R12049, EC 2.3.1.-). Catalysed by acyl carrier protein: PYH37_003381.
Phosphoenolpyruvate <=> 3-Phosphonopyruvate (R00661, EC 5.4.2.9). Catalysed by phosphoenolpyruvate phosphomutase: aepX (PYH37_006200).

Name of this pathway: Biosynthesis of various antibiotics - Sinorhizobium numidicum
KEGG pathway enu00998
Class: Metabolism > Biosynthesis of other secondary metabolites
